Organism: Citrobacter rodentium ICC168. Proteins placed by automatic annotation (unreviewed entries).

Sub-pathway: protein N(6)-(lipoyl)lysine from octanoyl-[acyl-carrier-protein]
Step 1 of 2: lipoyl(octanoyl) transferase (EC 2.3.1.181). Genes: lipB (ROD_06481, D2TNF4)
  octanoyl-[ACP] + L-lysyl-[protein] = N(6)-octanoyl-L-lysyl-[protein] + holo-[ACP] + H(+) [RHEA:17665]
Step 2 of 2: lipoyl synthase (EC 2.8.1.8). Genes: lipA (ROD_06461, D2TNF2)
  [[Fe-S] cluster scaffold protein carrying a second [4Fe-4S](2+) cluster] + N(6)-octanoyl-L-lysyl-[protein] + 2 oxidized [2Fe-2S]-[ferredoxin] + 2 S-adenosyl-L-methionine + 4 H(+) = [[Fe-S] cluster scaffold protein] + N(6)-[(R)-dihydrolipoyl]-L-lysyl-[protein] + 4 Fe(3+) + 2 hydrogen sulfide + 2 5'-deoxyadenosine + 2 L-methionine + 2 reduced [2Fe-2S]-[ferredoxin] [RHEA:16585]

Pathway: protein lipoylation via endogenous pathway (protein modification) in Citrobacter rodentium ICC168.
